Pathway: D-Amino acid metabolism - Sporisorium graminicola
KEGG pathway sgra00470
Organism: Sporisorium graminicola (Eukaryotes > Fungi > Basidiomycetes > Ustilaginomycetes)
Derived from the reference map by orthology, which does not show that the pathway is active here.
Class: Metabolism > Metabolism of other amino acids

Reactions:
cis-4-Hydroxy-D-proline => 1-Pyrroline-4-hydroxy-2-carboxylate. cis-4-Hydroxy-D-proline + Oxygen <=> 1-Pyrroline-4-hydroxy-2-carboxylate + Hydrogen peroxide (R04221, EC 1.4.3.3). Catalysed by D-amino-acid oxidase: EX895_002684, EX895_006053.
D-Arginine => D-Ornithine. D-Arginine + H2O <=> D-Ornithine + Urea (R02458, EC 3.5.3.10). Catalysed by guanidinobutyrase / D-arginase: EX895_003942.
D-Ornithine => 5-Amino-2-oxopentanoic acid. D-Ornithine + H2O + Oxygen <=> 5-Amino-2-oxopentanoic acid + Ammonia + Hydrogen peroxide (R02457, EC 1.4.3.3). Catalysed by D-amino-acid oxidase: EX895_002684, EX895_006053.
D-Arginine => 5-Guanidino-2-oxopentanoate. D-Arginine + H2O + Oxygen <=> 5-Guanidino-2-oxopentanoate + Ammonia + Hydrogen peroxide (R02923, EC 1.4.3.3). Catalysed by D-amino-acid oxidase: EX895_002684, EX895_006053.
D-Proline => 1-Pyrroline-2-carboxylate. D-Proline + Oxygen <=> 1-Pyrroline-2-carboxylate + Hydrogen peroxide (R02894, EC 1.4.3.3). Catalysed by D-amino-acid oxidase: EX895_002684, EX895_006053.
